L-arginine biosynthesis in Chitinivibrio alkaliphilus ACht1

Class: Amino-acid biosynthesis. Proteins placed by automatic annotation (unreviewed entries).

Sub-pathway: N(2)-acetyl-L-ornithine from L-glutamate
Step 1 of 4: amino-acid N-acetyltransferase (EC 2.3.1.1). Genes: CALK_2401 (U7D2M2)
  L-glutamate + acetyl-CoA = N-acetyl-L-glutamate + CoA + H(+) [RHEA:24292]
Step 1 of 4: amino-acid N-acetyltransferase (EC 2.3.1.1); glutamate N-acetyltransferase (EC 2.3.1.35). Genes: argJ (CALK_0839, U7DAF7)
  L-glutamate + acetyl-CoA = N-acetyl-L-glutamate + CoA + H(+) [RHEA:24292]
  N(2)-acetyl-L-ornithine + L-glutamate = N-acetyl-L-glutamate + L-ornithine [RHEA:15349]
Step 3 of 4: N-acetyl-gamma-glutamyl-phosphate reductase (EC 1.2.1.38). Genes: argC (CALK_0460, U7D9A2)
  N-acetyl-L-glutamate 5-semialdehyde + phosphate + NADP(+) = N-acetyl-L-glutamyl 5-phosphate + NADPH + H(+) [RHEA:21588]

Sub-pathway: carbamoyl phosphate from bicarbonate
Step 1 of 1: carbamoyl-phosphate synthase (glutamine-hydrolyzing) (EC 6.3.5.5). Genes: carA (CALK_1714, U7D609)
  hydrogencarbonate + L-glutamine + 2 ATP + H2O = carbamoyl phosphate + L-glutamate + 2 ADP + phosphate + 2 H(+) [RHEA:18633]
  L-glutamine + H2O = L-glutamate + NH4(+) [RHEA:15889]
Step 1 of 1: carbamoyl-phosphate synthase (glutamine-hydrolyzing) (EC 6.3.5.5); carbamoyl-phosphate synthase (ammonia) (EC 6.3.4.16). Genes: carB (CALK_1715, U7D4F1)
  hydrogencarbonate + L-glutamine + 2 ATP + H2O = carbamoyl phosphate + L-glutamate + 2 ADP + phosphate + 2 H(+) [RHEA:18633]
  hydrogencarbonate + NH4(+) + 2 ATP = carbamoyl phosphate + 2 ADP + phosphate + 2 H(+) [RHEA:18029]

Sub-pathway: L-arginine from L-ornithine and carbamoyl phosphate
Step 2 of 3: argininosuccinate synthase (EC 6.3.4.5). Genes: argG (CALK_1633, U7D8L5)
  L-citrulline + L-aspartate + ATP = 2-(N(omega)-L-arginino)succinate + AMP + diphosphate + H(+) [RHEA:10932]
Step 3 of 3: argininosuccinate lyase (EC 4.3.2.1). Genes: argH (CALK_1545, U7D7E4)
  2-(N(omega)-L-arginino)succinate = fumarate + L-arginine [RHEA:24020]
